Organism: Carica papaya
Source: MapMan bin assignment (PLAZA 5.0)

Genes assigned to this bin (1):
- Cpa.g.sc8.72

MapMan bin: RNA biosynthesis > organelle machinery > RNA polymerase activities > plastid-encoded RNA polymerase (PEP) complex > regulatory co-factor components > FSD2-interacting component PRDA1
Identifier: 15.6.1.2.3.10
Parent bin: RNA biosynthesis > organelle machinery > RNA polymerase activities > plastid-encoded RNA polymerase (PEP) complex > regulatory co-factor components
